vicianin bioactivation

Organism: Medicago truncatula
Source: MtruncatulaCyc table of 20230103 (computationally predicted pathway/genome database)

Identifier: PWY-7093
Pathway class: Cyanogenic Glucoside Degradation
Linked pathways: mandelonitrile -> amygdalin and prunasin degradation
Expected taxonomic range: Euphyllophyta
Expected taxonomic range: Euphyllophyta
References: PMID 9431670, 16667728, 17706731, 22404468, 16665903, 17548373, 12481100, 14976214, 12228664

Summary (from the reference record of this pathway):
More than 3000 plant species representing 130 families have been reported to contain cyanogenic glucosides, which form one of the most effective constitutive chemical defense compound class produced in plants [PMID 9431670]. Herbivore attacks cause the disintegration of tissues which in turn liberates hydrogen cyanide from the vacuole-stored cyanogenic glucosides now no longer separated from their activating enzymes, i.e. specific β-glucosidases and α-hydroxynitrile lyases. This process is called cyanogenesis and comprises the sequential release of the glycogen component and hydrogen cyanide, the latter either spontaneously dissociating from the aglycon or its release being enzymatically accelerated by α-hydroxynitrile lyases [PMID 16667728]. Hydrogen cyanide affects cellular respiration and needs to be under tight control in both cyanogenic glucoside biosynthesis and degradation. In biosynthesis this is achieved by forming a metabolon of participating enzymes (membrane-bound and soluble), in doing so increasing catalytic efficiency which significantly lowers the danger of releasing harmful metabolic intermediates [PMID 17706731]. Cyanogenesis is also a controlled process which only takes place when plants are injured. In undamaged plants the non-toxic cyanogenic compounds are stored in the vacuole and kept spatially apart from their hydrolyzing enzymes [PMID 22404468]. The plant β-glucosidases catalyzing the cleavage of the glucosidic bonds are usually very selective and specialized for the cyanogenic glucosides present in the host plant. The hydrolysis of cyanogenic disaccharides can be catalyzed either by two sequential reactions releasing monosaccharides (for example see amygdalin and prunasin degradation) or a simultaneous mechanism catalyzed by a disaccharide-specific glucosidase which liberates disaccharides in the process (this pathway). The vicianin hydrolase catalyzing the cleavage of the β-glycosidic bond between (R)-mandelonitrile and vicianose without acting on inter-glycosidic bonds of R-vicianin [PMID 16665903] [PMID 17548373] is one out of only three characterized dissacharide-specific glucosidases to date. The other two are the β-primeverosidase from tea plants [PMID 12481100] and the furcatin hydrolase from Viburnum furcatum [PMID 14976214] (see furcatin degradation). In another fern (Phlebodium aureum) where R-vicianin is the only cyanogenic glucoside the (R)-mandelonitrile lyase involved in vicianin bioactivation was purified and biochemically characterized. It was shown that the fern (R)-mandelonitrile lyase did not share common properties with the (R)-mandelonitrile lyase found in Rosacea despite the fact that they utilize the same enantiomeric substrate, i.e. (R)-mandelonitrile [PMID 12228664].

Reactions in order:
1. H2O + R-vicianin => vicianose + (R)-mandelonitrile (EC 3.2.1.119; VICIANIN-BETA-GLUCOSIDASE-RXN)
   enzyme: vicianin hydrolase, encoded by MtrunA17_Chr3g0087261, MtrunA17_Chr3g0087271
2. (R)-mandelonitrile => hydrogen cyanide + benzaldehyde (EC 4.1.2.10; MANDELONITRILE-LYASE-RXN)
   enzyme: (R)-mandelonitrile lyase, encoded by MtrunA17_Chr4g0000491, MtrunA17_Chr4g0000501

Genes (4): MtrunA17_Chr3g0087261, MtrunA17_Chr3g0087271, MtrunA17_Chr4g0000491, MtrunA17_Chr4g0000501
